Citric Acid Cycle in Labilibacter aurantiacus HQYD1
Subsystem of EMBL GEMs Labilibacter aurantiacus HQYD1, a genome-scale metabolic model of Labilibacter aurantiacus HQYD1. It holds 9 reactions and 13 genes.
The model file names no subsystems; reactions are grouped by the subsystem or pathway that their identifiers have in BiGG, VMH, KEGG or MetaCyc, so a group may be only a fragment of its pathway.

reaction | equation | compartment | EC | gene rule | PMID
AKGDb: Oxoglutarate dehydrogenase (dihydrolipoamide S-succinyltransferase) | Coenzyme A + S Succinyldihydrolipoamide => Succinyl-CoA + Dihydrolipoamide | cytosol | 2.3.1.61 | WP_068472623.1 or WP_075602421.1 | -
SUCOAS: Succinyl-CoA synthetase (ADP-forming) | ATP + Coenzyme A + Succinate <=> ADP + Phosphate + Succinyl-CoA | cytosol | 6.2.1.5 | WP_068471754.1 and WP_075602910.1 | -
FUM: Fumarase | Fumarate + H2O <=> L-Malate | cytosol | 4.2.1.2 | WP_075602781.1 | -
MDH: Malate dehydrogenase | L-Malate + Nicotinamide adenine dinucleotide <=> H+ + Nicotinamide adenine dinucleotide - reduced + Oxaloacetate | cytosol | 1.1.1.37 | WP_075601653.1 or WP_075601804.1 | -
CS: Citrate synthase | Acetyl-CoA + H2O + Oxaloacetate => Citrate + Coenzyme A + H+ | cytosol | 2.3.3.3 | WP_068474502.1 | -
ACONT: Aconitase | Citrate <=> Isocitrate | cytosol | 4.2.1.3 | WP_075602956.1 | -
ICDHyr: Isocitrate dehydrogenase (NADP) | Isocitrate + Nicotinamide adenine dinucleotide phosphate <=> 2-Oxoglutarate + CO2 + Nicotinamide adenine dinucleotide phosphate - reduced | cytosol | 1.1.1.42 | WP_068475381.1 | -
AKGDH: 2-Oxogluterate dehydrogenase | 2-Oxoglutarate + Coenzyme A + Nicotinamide adenine dinucleotide => CO2 + Nicotinamide adenine dinucleotide - reduced + Succinyl-CoA | cytosol | 2.3.1.61 | WP_068471722.1 and WP_068472622.1 and WP_068472623.1 | -
OXGDC: 2 oxoglutarate decarboxylase | 2-Oxoglutarate + H+ => CO2 + Succinic semialdehyde | cytosol | 4.1.1.71 | WP_068472622.1 or WP_075601664.1 | -

Genes: WP_075602956.1, WP_068472623.1, WP_075602421.1, WP_068471722.1, WP_068472622.1, WP_068474502.1, WP_075602781.1, WP_068475381.1, WP_075601653.1, WP_075601804.1, WP_075601664.1, WP_068471754.1, WP_075602910.1